Arginine and proline metabolism in Halanaerobium salsuginis ATCC 51327
Subsystem of EMBL GEMs Halanaerobium salsuginis ATCC 51327, a genome-scale metabolic model of Halanaerobium salsuginis ATCC 51327. It holds 14 reactions and 13 genes.
The model file names no subsystems; reactions are grouped by the subsystem or pathway that their identifiers have in BiGG, VMH, KEGG or MetaCyc, so a group may be only a fragment of its pathway.

1. Acetylglutamate kinase, EC 2.7.2.8
   N-Acetyl-L-glutamate + ATP -> N-Acetyl-L-glutamyl 5-phosphate + ADP  (cytosol)
   Genes: WP_089860160.1

2. N-acetyl-g-glutamyl-phosphate reductase, EC 1.2.1.38
   N-Acetyl-L-glutamate 5-semialdehyde + NADP+ + Phosphate <-> N-Acetyl-L-glutamyl 5-phosphate + H+ + NADPH  (cytosol)
   Genes: WP_089860043.1

3. Acetylornithine transaminase, EC 2.6.1.11
   N2-Acetyl-L-ornithine + 2-Oxoglutarate <-> N-Acetyl-L-glutamate 5-semialdehyde + L-Glutamate  (cytosol)
   Genes: WP_089860040.1

4. Glutamate 5-kinase, EC 2.7.2.11
   ATP + L-Glutamate -> ADP + L-Glutamate 5-phosphate  (cytosol)
   Genes: WP_089860594.1

5. Glutamate-5-semialdehyde dehydrogenase, EC 1.2.1.41
   L-Glutamate 5-phosphate + H+ + NADPH -> L-Glutamate 5-semialdehyde + NADP+ + Phosphate  (cytosol)
   Genes: WP_089860597.1

6. L-glutamate 5-semialdehyde dehydratase (spontaneous)
   L-Glutamate 5-semialdehyde -> 1-Pyrroline-5-carboxylate + H+ + H2O  (cytosol)
   Genes: none (spontaneous)

7. Pyrroline-5-carboxylate reductase, EC 1.5.1.2
   1-Pyrroline-5-carboxylate + 2 H+ + NADPH -> NADP+ + L-Proline  (cytosol)
   Genes: WP_089860599.1

8. Pyrroline-5-carboxylate reductase(nadh), EC 1.5.99.8
   1-Pyrroline-5-carboxylate + 2 H+ + NADH -> NAD+ + L-Proline  (cytosol)
   Genes: WP_089860599.1

9. Carbamoyl-phosphate synthase (glutamine-hydrolysing), EC 6.3.5.5
   2 ATP + L-Glutamine + H2O + Bicarbonate -> 2 ADP + Carbamoyl phosphate + L-Glutamate + 2 H+ + Phosphate  (cytosol)
   Genes: WP_089861850.1 and WP_089861851.1

10. Ornithine carbamoyltransferase, EC 2.1.3.3
   Carbamoyl phosphate + Ornithine <-> L-Citrulline + H+ + Phosphate  (cytosol)
   Genes: WP_089859514.1 or WP_089862733.1

11. Argininosuccinate synthase, EC 6.3.4.5
   L-Aspartate + ATP + L-Citrulline -> AMP + N(omega)-(L-Arginino)succinate + H+ + Diphosphate  (cytosol)
   Genes: WP_089860124.1

12. Argininosuccinate lyase, EC 4.3.2.1
   N(omega)-(L-Arginino)succinate <-> L-Arginine + Fumarate  (cytosol)
   Genes: WP_089860121.1

13. Ornithine transaminase, EC 2.6.1.13
   2-Oxoglutarate + Ornithine -> L-Glutamate + L-Glutamate 5-semialdehyde  (cytosol)
   Genes: WP_089860040.1

14. Succinate-semialdehyde dehydrogenase (NAD), EC 1.2.1.24
   H2O + NAD+ + Succinic semialdehyde -> 2 H+ + NADH + Succinate  (cytosol)
   Genes: WP_089861429.1